Pathway: Lysine degradation - Limosilactobacillus gastricus
KEGG pathway lgas00310
Organism: Limosilactobacillus gastricus (Prokaryotes > Bacteria > Bacilli > Limosilactobacillus)
Derived from the reference map by orthology, which does not show that the pathway is active here.
Class: Metabolism > Amino acid metabolism

[Reactions]
  5-Oxopentanoate <=> Glutarate. 5-Oxopentanoate + NAD+ + H2O <=> Glutarate + NADH + H+ (R02401, EC 1.2.1.20). Catalysed by succinate-semialdehyde dehydrogenase / glutarate-semialdehyde dehydrogenase: LG045_02445.
  Acetoacetyl-CoA => Acetyl-CoA. 2 Acetyl-CoA <=> CoA + Acetoacetyl-CoA (R00238, EC 2.3.1.9). Catalysed by acetyl-CoA C-acetyltransferase: LG045_04270.
  Enzyme N6-(dihydrolipoyl)lysine => Enzyme N6-(lipoyl)lysine. Enzyme N6-(dihydrolipoyl)lysine + NAD+ <=> Enzyme N6-(lipoyl)lysine + NADH + H+ (R07618, EC 1.8.1.4). Catalysed by dihydrolipoyl dehydrogenase: lpdA (LG045_03435), lpdA (LG045_03610).
